1-deoxy-D-xylulose 5-phosphate biosynthesis in Sulfurovum lithotrophicum

Class: Metabolic intermediate biosynthesis. Proteins placed by automatic annotation (unreviewed entries).

Sub-pathway: 1-deoxy-D-xylulose 5-phosphate from D-glyceraldehyde 3-phosphate and pyruvate
Step 1 of 1: 1-deoxy-D-xylulose-5-phosphate synthase (EC 2.2.1.7). Genes: dxs (YH65_01900, A0A7U4LZY1)
  D-glyceraldehyde 3-phosphate + pyruvate + H(+) = 1-deoxy-D-xylulose 5-phosphate + CO2 [RHEA:12605]
